Organism: Chlamydomonas reinhardtii
Source: MapMan bin assignment (PLAZA 5.0)

Acetic acid biosynthesis (1):
CHLRE_03g165700v5

MapMan bin: Carbohydrate metabolism > fermentation
Identifier: 3.11
Parent bin: Carbohydrate metabolism
Child terms with annotated genes: Carbohydrate metabolism > fermentation > acetic acid biosynthesis (1)
